Organism: Facklamia miroungae. Proteins placed by automatic annotation (unreviewed entries).

Sub-pathway: 5-phospho-alpha-D-ribose 1-diphosphate from D-ribose 5-phosphate (route I)
Step 1 of 1: ribose-phosphate diphosphokinase (EC 2.7.6.1). Genes: prs (SAMN05421791_10430, A0A1G7SK15)
  D-ribose 5-phosphate + ATP = 5-phospho-alpha-D-ribose 1-diphosphate + AMP + H(+) [RHEA:15609]

Not placed at a step:
Member: phosphopentomutase (EC 5.4.2.7). Genes: deoB (SAMN05421791_101306, A0A1G7PPQ6)
  alpha-D-ribose 1-phosphate = D-ribose 5-phosphate [RHEA:18793]
  2-deoxy-alpha-D-ribose 1-phosphate = 2-deoxy-D-ribose 5-phosphate [RHEA:27658]

Pathway: 5-phospho-alpha-D-ribose 1-diphosphate biosynthesis (metabolic intermediate biosynthesis) in Facklamia miroungae.
